Pyridoxine 5'-phosphate biosynthesis in Aeromicrobium marinum DSM 15272

Class: Cofactor biosynthesis. Proteins placed by automatic annotation (unreviewed entries).

Sub-pathway: pyridoxine 5'-phosphate from D-erythrose 4-phosphate
Step 3 of 5: phosphoserine transaminase (EC 2.6.1.52). Genes: serC (HMPREF0063_11750, E2SDG4)
  4-(phosphooxy)-L-threonine + 2-oxoglutarate = (R)-3-hydroxy-2-oxo-4-phosphooxybutanoate + L-glutamate [RHEA:16573]
  O-phospho-L-serine + 2-oxoglutarate = 3-phosphooxypyruvate + L-glutamate [RHEA:14329]
